# Multi-process regulation > UPR (Unfolded Protein Response) signalling > IRE1-bZIP60 pathway > bifunctional protein kinase and ribonuclease (IRE1)

Organism: Musa acuminata
Source: MapMan bin assignment (PLAZA 5.0)

Genes assigned to this bin (4):
Ma03_g30230 Ma03_g30430 Ma09_g22090 Ma03_g30240

Identifier: 27.11.1.1
Parent bin: Multi-process regulation > UPR (Unfolded Protein Response) signalling > IRE1-bZIP60 pathway
